ZSCAN10
Organism: Homo sapiens
Evidence: text mining, prediction, high-throughput screens or automatic expansion of pathway diagrams; not curated as such by hand
Identifier: Q96SZ4
Protein name: Zinc finger and SCAN domain-containing protein 10

Text-mined or predicted regulation:
- Transcription factors without a cited paper, each regulates transcription of ZSCAN10: CTCF, EGR1, TFAP2C [PAZAR, DoRothEA confidence D]; EP300 [ENCODE-distal]; MBD2, SATB1 [ReMap, DoRothEA confidence D]